Organism: Chenopodium quinoa
Source: MapMan bin assignment (PLAZA 5.0)

Genes assigned to this bin (2):
- AUR62034770
- LOC110684002 (phosphoribosylglycinamide formyltransferase, chloroplastic-like)

MapMan bin: Nucleotide metabolism > purines > ribonucleotide (RN) anabolism > glycinamide RN transformylase
Identifier: 6.1.1.3
Parent bin: Nucleotide metabolism > purines > ribonucleotide (RN) anabolism
